One subsystem of Path2Models BMID000000141629, a genome-scale metabolic model of Ralstonia solanacearum PSI07: 12 reactions and 21 genes.
The model assigns no subsystems; reactions are grouped by the KEGG pathway of their KEGG reaction, so a group may be only a fragment of its pathway. Arrows are two-way because the pipeline did not curate directions.

1. R07671, EC 2.7.1.69
   ascorbate + Protein N(pi)-phospho-L-histidine <-> Protein histidine + L-ascorbate-6-phosphate  (intracellular)
   Genes: RPSI07_3063

2. L-Arabinono-1,4-lactone lactonohydrolase, EC 3.1.1.15
   H(+) + L-arabinonate <-> L-arabinono-1,4-lactone + H2O  (intracellular)
   Genes: RPSI07_0754

3. L-Gulono-1,4-lactone lactonohydrolase, EC 3.1.1.17, 3.1.1.25
   H2O + L-gulono-1,4-lactone <-> H(+) + L-gulonate  (intracellular)
   Genes: MetaCyc_GJJ9_4181_MONOMER

4. R03277, EC 4.1.2.20
   pyruvate + 2-hydroxy-3-oxopropanoate <-> 2-dehydro-3-deoxy-D-glucarate(2-)  (intracellular)
   Genes: MetaCyc_GJJ9_1698_MONOMER or MetaCyc_GJJ9_3794_MONOMER

5. D-glucarate hydro-lyase, EC 4.2.1.40
   H2O + 2-dehydro-3-deoxy-D-glucarate(2-) <-> D-glucarate  (intracellular)
   Genes: RPSI07_2312 or RPSI07_mp0773

6. D-Glucarate hydro-lyase, EC 4.2.1.40
   H2O + 5-dehydro-4-deoxy-D-glucarate(2-) <-> D-glucarate  (intracellular)
   Genes: RPSI07_2312 or RPSI07_mp0773 or MetaCyc_GJJ9_2351_MONOMER or MetaCyc_GJJ9_4178_MONOMER

7. D-Glucuronolactone:NAD+ oxidoreductase, EC 1.2.1.3
   3 H(+) + NADH(2-) + D-glucarate <-> D-glucurono-6,3-lactone + 2 H2O + NAD(+)  (intracellular)
   Genes: RPSI07_0359 or RPSI07_1122 or RPSI07_3212 or RPSI07_mp1691

8. UDP-glucose:NAD+ 6-oxidoreductase, EC 1.1.1.22
   H2O + UDP-D-glucose(2-) + 2 NAD(+) <-> 3 H(+) + 2 NADH(2-) + UDP-alpha-D-glucuronate(3-)  (intracellular)
   Genes: RPSI07_2471 or MetaCyc_GJJ9_2514_MONOMER

9. 5-Dehydro-4-deoxy-D-glucarate tartronate-semialdehyde-lyase, EC 4.1.2.20
   pyruvate + 2-hydroxy-3-oxopropanoate <-> 5-dehydro-4-deoxy-D-glucarate(2-)  (intracellular)
   Genes: MetaCyc_GJJ9_1698_MONOMER or MetaCyc_GJJ9_3794_MONOMER

10. galactarate hydro-lyase (5-dehydro-4-deoxy-D-glucarate-forming), EC 4.2.1.42
   H2O + 5-dehydro-4-deoxy-D-glucarate(2-) <-> D-galactarate  (intracellular)
   Genes: RPSI07_mp0774 or MetaCyc_GJJ9_4179_MONOMER or MetaCyc_GJJ9_5104_MONOMER

11. 5-Dehydro-4-deoxy-D-glucarate hydro-lyase (decarboxylating), EC 4.2.1.41
   H(+) + 5-dehydro-4-deoxy-D-glucarate(2-) <-> CO(2) + H2O + 2,5-dioxopentanoate  (intracellular)
   Genes: RPSI07_mp0770 or MetaCyc_GJJ9_4175_MONOMER

12. 2,5-dioxopentanoate:NADP+ 5-oxidoreductase, EC 1.2.1.-, 1.2.1.26, 1.2.1.3
   H2O + NADP(+) + 2,5-dioxopentanoate <-> 2 H(+) + 2-oxoglutarate + NADPH  (intracellular)
   Genes: RPSI07_0359 or RPSI07_1122 or RPSI07_3212 or RPSI07_mp1691 or MetaCyc_GJJ9_3390_MONOMER

Genes: RPSI07_2471, MetaCyc_GJJ9_2514_MONOMER, RPSI07_0359, RPSI07_1122, RPSI07_3212, RPSI07_mp1691, MetaCyc_GJJ9_3390_MONOMER, RPSI07_3063, RPSI07_2312, RPSI07_mp0773, MetaCyc_GJJ9_2351_MONOMER, MetaCyc_GJJ9_4178_MONOMER, RPSI07_mp0774, MetaCyc_GJJ9_4179_MONOMER, MetaCyc_GJJ9_5104_MONOMER, RPSI07_mp0770, MetaCyc_GJJ9_4175_MONOMER, RPSI07_0754, MetaCyc_GJJ9_4181_MONOMER, MetaCyc_GJJ9_1698_MONOMER, MetaCyc_GJJ9_3794_MONOMER

Subsystem: Ascorbate and aldarate metabolism